Organism: Allium sativum
Source: MapMan bin assignment (PLAZA 5.0)

Genes assigned to this bin (1):
- Asa6G01993

MapMan bin: Cell cycle organisation > mitosis and meiosis > meiotic recombination > meiotic crossover > class II interference-insensitive crossover pathway > MUS81-dependent pathway > MUS81-EME1 Holliday junction cleavage heterodimer > component MUS81
Identifier: 13.3.5.5.2.1.1.1
Parent bin: Cell cycle organisation > mitosis and meiosis > meiotic recombination > meiotic crossover > class II interference-insensitive crossover pathway > MUS81-dependent pathway > MUS81-EME1 Holliday junction cleavage heterodimer
